Pathway: Biosynthesis of unsaturated fatty acids - Novosphingobium humi
KEGG pathway nhum01040
Organism: Novosphingobium humi (Prokaryotes > Bacteria > Alphaproteobacteria > Novosphingobium)
The steps and any description are KEGG's general ones. This genome's genes are matched to them by orthology.
Only part of this genome's gene assignments is listed here.
Class: Metabolism > Lipid metabolism

Reactions:
Palmitoyl-CoA => Hexadecanoic acid. Palmitoyl-CoA + H2O <=> CoA + Hexadecanoic acid (R01274, EC 3.1.2.2, 3.1.2.-). Catalysed by acyl-CoA thioesterase I: PQ457_03930.
